Protein glycosylation in Arthrobacter rhombi

Class: Protein modification. Proteins placed by automatic annotation (unreviewed entries).

Other members. Genes: FM101_13590 (A0A1R4GU32)
